Cytoskeleton organisation > microtubular network > microtubule dynamics > microtubule (MT) plus-end-tracking
Lotus japonicus, MapMan bin assignment (MapMan store resource 543)

Identifier: 20.1.5.1
Parent bin: Cytoskeleton organisation > microtubular network > microtubule dynamics
Child terms with annotated genes: Cytoskeleton organisation > microtubular network > microtubule dynamics > microtubule (MT) plus-end-tracking > MT plus-end-tracking protein (EB1) (3); Cytoskeleton organisation > microtubular network > microtubule dynamics > microtubule (MT) plus-end-tracking > MT plus-end-tracking protein (GPT) (3); Cytoskeleton organisation > microtubular network > microtubule dynamics > microtubule (MT) plus-end-tracking > MT plus-end-tracking protein (SPR1) (2)

Cytoskeleton organisation > microtubular network > microtubule dynamics > microtubule (MT) plus-end-tracking > MT plus-end-tracking protein (EB1) (3):
- lotjagi1g1v0141300_lc
- lotjagi1g1v0218100
- lotjagi4g1v0249000

Cytoskeleton organisation > microtubular network > microtubule dynamics > microtubule (MT) plus-end-tracking > MT plus-end-tracking protein (GPT) (3):
lotjagi1g1v0575000_lc, lotjagi1g1v0693800, lotjagi5g1v0074900

Cytoskeleton organisation > microtubular network > microtubule dynamics > microtubule (MT) plus-end-tracking > MT plus-end-tracking protein (SPR1) (2):
- lotjagi2g1v0267100
- lotjagi2g1v0294000
